GAI targets
Solanum lycopersicum, PlantRegMap

Transcription factor gene: Solyc11g011260.1
Product: DELLA protein GAI
Method: promoter motif matches that lie in conserved elements or pass the FunTFBS conservation filter

Targets with a functional binding site (FunTFBS) (139):
ABCI3, CYP734A8, GID1ac, GID1b-2, HMGS4, JAZ2, NML1, Solyc00g105350.1, Solyc01g005110.2, Solyc01g005190.1, Solyc01g005830.2, Solyc01g008010.2, Solyc01g008370.2, Solyc01g014340.1, Solyc01g018010.1, Solyc01g020330.2, Solyc01g021630.1, Solyc01g066630.1, Solyc01g079690.2, Solyc01g087520.2, Solyc01g095060.2, Solyc01g097500.2, Solyc01g101090.2, Solyc01g107340.2, Solyc02g005190.1,
Solyc02g010680.1, Solyc02g031750.2, Solyc02g036450.2, Solyc02g062040.2, Solyc02g062930.2, Solyc02g070040.1, Solyc02g070200.1, Solyc02g070260.2, Solyc02g070760.2, Solyc02g071920.2, Solyc02g076800.1, Solyc02g080620.2, Solyc02g087780.2, Solyc02g090410.2, Solyc02g092200.2, Solyc02g094060.2, Solyc03g033420.2, Solyc03g034140.2, Solyc03g112440.1, Solyc03g113790.2, Solyc03g116030.2, Solyc03g117720.2, Solyc03g118310.2, Solyc03g119180.1, Solyc04g008560.2,
Solyc04g008820.2, Solyc04g024860.1, Solyc04g025320.1, Solyc04g047670.2, Solyc04g049220.1, Solyc04g049240.1, Solyc04g050410.1, Solyc04g074520.1, Solyc04g081720.1, Solyc05g018270.1, Solyc05g021120.1, Solyc05g023910.1, Solyc05g026060.1, Solyc06g007390.2, Solyc06g035640.1, Solyc06g035670.1, Solyc06g050770.2, Solyc06g053320.2, Solyc06g061180.1, Solyc06g074000.1, Solyc07g006550.2, Solyc07g008510.1, Solyc07g008540.2, Solyc07g017570.2, Solyc07g021030.1,
Solyc07g026530.1, Solyc07g049260.2, Solyc07g056270.2, Solyc07g063150.2, Solyc08g016320.1, Solyc08g029390.1, Solyc08g041960.1, Solyc08g042090.1, Solyc08g066860.2, Solyc08g069050.2, Solyc08g075370.2, Solyc08g076020.2, Solyc08g076670.2, Solyc08g077760.2, Solyc08g080960.2, Solyc08g081040.2, Solyc09g014500.2, Solyc09g014780.2, Solyc09g030440.1, Solyc09g059590.1, Solyc09g066010.2, Solyc09g083250.2, Solyc09g090380.1, Solyc09g091960.2, Solyc09g098370.2,
Solyc09g098580.2, Solyc10g006680.1, Solyc10g008380.2, Solyc10g017570.2, Solyc10g024330.1, Solyc10g039410.1, Solyc10g054740.1, Solyc10g055370.1, Solyc10g086730.1, Solyc11g006220.1, Solyc11g008900.1, Solyc11g010350.1, Solyc11g012340.1, Solyc11g013180.1, Solyc11g016910.1, Solyc11g045070.1, Solyc11g045100.1, Solyc11g062070.1, Solyc11g064750.1, Solyc11g068580.1, Solyc11g069200.1, Solyc11g071920.1, Solyc11g072150.1, Solyc12g005030.1, Solyc12g007110.1,
Solyc12g008450.1, Solyc12g009880.1, Solyc12g019000.1, Solyc12g035220.1, Solyc12g036770.1, Solyc12g036870.1, Solyc12g038060.1, Solyc12g038670.1, Solyc12g042950.1, Solyc12g044370.1, Solyc12g044610.1, Solyc12g062460.1, Solyc12g089260.1, Solyc12g099250.1

Targets with a motif in a conserved element (1107):
ABCB12 ABCG22 ALDH2B7a aos ARF1 ARF16A ARF19B ARF3 ARF8a ARF9 AROGP3 bHLH1 CD2 CPS CRF4 CRF5 CRF6 CRY1a cycD3 cycd3c2 CYP707A2 Dea1 DNAJ DREB3 EBF2
ERF-H8 ERF7 FRO1 GH3-4 GH3.2 GID2 GP1 GRAS24 H2B-3 h52 krp1 krp3 LNK1 LUG2 MADS1 MAPK10 MBF1a MKK2 nad9 OFP10 orf206 Pdk1 PHO1-1 PIN1 PRO1
PURA RAV2 RBR1 rpl10 rpl33 RPL8 SAP10 SERK3B Solyc00g007100.2 Solyc00g007330.1 Solyc00g014840.1 Solyc00g014860.1 Solyc00g020000.1 Solyc00g021660.1 Solyc00g025300.1 Solyc00g036530.1 Solyc00g075440.1 Solyc00g112600.1 Solyc00g125980.1 Solyc00g127670.1 Solyc00g207960.1 Solyc01g005380.2 Solyc01g005530.2 Solyc01g005550.2 Solyc01g005570.2
Solyc01g006930.2 Solyc01g007270.1 Solyc01g007310.2 Solyc01g007350.2 Solyc01g007450.1 Solyc01g007600.2 Solyc01g007650.2 Solyc01g007670.2 Solyc01g007760.2 Solyc01g007770.2 Solyc01g008140.2 Solyc01g008170.2 Solyc01g010780.2 Solyc01g017160.1 Solyc01g020180.1 Solyc01g020290.1 Solyc01g020460.1 Solyc01g020470.1 Solyc01g056670.1 Solyc01g057090.2 Solyc01g057910.2 Solyc01g058390.2 Solyc01g065800.1 Solyc01g066430.2 Solyc01g067550.2
Solyc01g068210.2 Solyc01g079700.2 Solyc01g079740.2 Solyc01g080050.2 Solyc01g080070.2 Solyc01g080180.2 Solyc01g080480.2 Solyc01g080500.2 Solyc01g080520.2 Solyc01g080880.2 Solyc01g081540.2 Solyc01g086770.1 Solyc01g086870.2 Solyc01g087040.2 Solyc01g087050.2 Solyc01g087130.2 Solyc01g087420.2 Solyc01g087430.2 Solyc01g087490.2 Solyc01g087500.2 Solyc01g087680.2 Solyc01g087990.2 Solyc01g088510.2 Solyc01g088590.2 Solyc01g088700.2
Solyc01g088820.2 Solyc01g089850.2 Solyc01g090560.2 Solyc01g090780.2 Solyc01g090890.2 Solyc01g091370.2 Solyc01g091480.2 Solyc01g091590.2 Solyc01g094290.2 Solyc01g094810.2 Solyc01g094860.2 Solyc01g094940.2 Solyc01g095040.2 Solyc01g095390.2 Solyc01g095900.2 Solyc01g096150.2 Solyc01g096350.2 Solyc01g096830.2 Solyc01g096860.1 Solyc01g097160.2 Solyc01g097210.2 Solyc01g097480.1 Solyc01g097790.2 Solyc01g097840.2 Solyc01g098200.2
Solyc01g098430.2 Solyc01g098460.2 Solyc01g099230.2 Solyc01g099280.2 Solyc01g099650.2 Solyc01g099960.2 Solyc01g099970.2 Solyc01g100040.2 Solyc01g100050.2 Solyc01g100660.2 Solyc01g100940.2 Solyc01g101000.2 Solyc01g101160.2 Solyc01g102390.2 Solyc01g102980.2 Solyc01g103150.2 Solyc01g103200.2 Solyc01g103450.2 Solyc01g103780.2 Solyc01g104240.2 Solyc01g104600.2 Solyc01g104940.1 Solyc01g107180.2 Solyc01g107350.2 Solyc01g107670.2
Solyc01g108120.2 Solyc01g108420.2 Solyc01g108920.2 Solyc01g109100.2 Solyc01g109260.2 Solyc01g109270.2 Solyc01g109590.2 Solyc01g109690.1 Solyc01g109910.2 Solyc01g110180.2 Solyc01g110310.2 Solyc01g110480.2 Solyc01g110700.2 Solyc01g111010.2 Solyc01g111400.2 Solyc01g111740.2 Solyc01g111930.2 Solyc02g005210.2 Solyc02g005380.1 Solyc02g011790.1 Solyc02g011840.1 Solyc02g011890.1 Solyc02g011910.1 Solyc02g011950.1 Solyc02g014130.1
Solyc02g014350.2 Solyc02g020910.2 Solyc02g021420.2 Solyc02g021450.2 Solyc02g021620.2 Solyc02g032950.2 Solyc02g036190.1 Solyc02g037530.2 Solyc02g038710.1 Solyc02g050290.1 Solyc02g055440.2 Solyc02g061960.2 Solyc02g062360.2 Solyc02g063040.2 Solyc02g067350.2 Solyc02g067820.2 Solyc02g068060.2 Solyc02g068080.2 Solyc02g068280.2 Solyc02g068590.2 Solyc02g069630.2 Solyc02g070860.2 Solyc02g071250.2 Solyc02g071740.2 Solyc02g072060.1
Solyc02g072080.1 Solyc02g072150.2 Solyc02g072160.2 Solyc02g072170.2 Solyc02g072300.2 Solyc02g076750.1 Solyc02g076850.1 Solyc02g076860.2 Solyc02g076930.1 Solyc02g077350.1 Solyc02g077660.2 Solyc02g077990.2 Solyc02g078000.2 Solyc02g078150.2 Solyc02g078500.2 Solyc02g078590.1 Solyc02g078780.2 Solyc02g079190.2 Solyc02g079390.2 Solyc02g079850.2 Solyc02g079940.2 Solyc02g080270.2 Solyc02g080360.1 Solyc02g080550.1 Solyc02g080580.1
Solyc02g080600.1 Solyc02g080610.2 Solyc02g080900.2 Solyc02g080940.2 Solyc02g081180.1 Solyc02g081210.2 Solyc02g081250.1 Solyc02g081270.2 Solyc02g081440.2 Solyc02g081540.2 Solyc02g082140.2 Solyc02g082150.1 Solyc02g082690.2 Solyc02g083000.1 Solyc02g083120.1 Solyc02g083420.2 Solyc02g083430.1 Solyc02g083670.2 Solyc02g083850.2 Solyc02g083980.2 Solyc02g084090.1 Solyc02g084220.2 Solyc02g084230.1 Solyc02g084350.2 Solyc02g084380.2
Solyc02g084590.2 Solyc02g084860.1 Solyc02g085540.1 Solyc02g085610.2 Solyc02g085820.2 Solyc02g085850.1 Solyc02g085860.2 Solyc02g086130.2 Solyc02g086170.2 Solyc02g086300.2 Solyc02g087000.2 Solyc02g087190.1 Solyc02g087360.2 Solyc02g087620.2 Solyc02g088080.1 Solyc02g088190.2 Solyc02g088330.2 Solyc02g088350.2 Solyc02g088800.1 Solyc02g089430.1 Solyc02g089780.2 Solyc02g090160.2 Solyc02g090190.1 Solyc02g090220.2 Solyc02g090390.2
Solyc02g090490.2 Solyc02g090740.2 Solyc02g090900.2 Solyc02g091360.1 Solyc02g092050.2 Solyc02g092070.2 Solyc02g092280.1 Solyc02g092570.1 Solyc02g092720.1 Solyc02g092870.1 Solyc02g093130.1 Solyc02g093200.2 Solyc02g093220.2 Solyc02g093930.2 Solyc02g093970.2 Solyc02g094190.2 Solyc02g094540.2 Solyc02g094740.1 Solyc03g005510.1 Solyc03g005580.2 Solyc03g006070.2 Solyc03g006130.2 Solyc03g006530.2 Solyc03g006840.2 Solyc03g006890.1
Solyc03g006900.1 Solyc03g007310.2 Solyc03g007760.2 Solyc03g013220.1 Solyc03g019800.2 Solyc03g019810.2 Solyc03g020020.2 Solyc03g025360.2 Solyc03g025870.2 Solyc03g026040.2 Solyc03g026080.2 Solyc03g026220.2 Solyc03g031720.2 Solyc03g031950.1 Solyc03g031980.2 Solyc03g032080.2 Solyc03g032240.2 Solyc03g033270.2 Solyc03g033540.2 Solyc03g034080.2 Solyc03g043900.1 Solyc03g044970.1 Solyc03g053080.1 Solyc03g058150.1 Solyc03g059160.1
Solyc03g059200.1 Solyc03g059490.1 Solyc03g061540.1 Solyc03g063110.2 Solyc03g063510.1 Solyc03g063560.2 Solyc03g063650.1 Solyc03g065350.1 Solyc03g071620.1 Solyc03g071650.1 Solyc03g078020.2 Solyc03g078110.1 Solyc03g079910.2 Solyc03g081220.1 Solyc03g082910.2 Solyc03g083030.2 Solyc03g083060.2 Solyc03g083070.1 Solyc03g093330.2 Solyc03g093460.2 Solyc03g093990.2 Solyc03g095260.2 Solyc03g095710.2 Solyc03g095870.1 Solyc03g096090.2
Solyc03g096960.2 Solyc03g097190.2 Solyc03g097870.2 Solyc03g097980.2 Solyc03g098070.2 Solyc03g110960.2 Solyc03g110980.2 Solyc03g111020.2 Solyc03g111300.1 Solyc03g111390.2 Solyc03g111590.2 Solyc03g111870.2 Solyc03g112080.1 Solyc03g112090.2 Solyc03g112120.1 Solyc03g112300.2 Solyc03g112390.2 Solyc03g112510.1 Solyc03g112580.2 Solyc03g112730.2 Solyc03g112760.2 Solyc03g113360.2 Solyc03g113450.2 Solyc03g113550.2 Solyc03g113890.1
Solyc03g113980.2 Solyc03g114320.2 Solyc03g114350.1 Solyc03g114370.2 Solyc03g114390.1 Solyc03g114420.1 Solyc03g115390.2 Solyc03g115570.1 Solyc03g115670.1 Solyc03g115700.2 Solyc03g115740.1 Solyc03g115850.2 Solyc03g116750.2 Solyc03g116770.2 Solyc03g117180.2 Solyc03g118090.2 Solyc03g118370.2 Solyc03g118770.2 Solyc03g118840.2 Solyc03g119170.2 Solyc03g119320.1 Solyc03g119910.2 Solyc03g120910.2 Solyc03g121470.2 Solyc03g121660.2
Solyc03g121790.2 Solyc03g121970.1 Solyc03g122000.2 Solyc03g122040.2 Solyc03g122060.1 Solyc03g122180.2 Solyc03g123400.1 Solyc03g123420.1 Solyc03g123780.2 Solyc04g005280.2 Solyc04g005380.2 Solyc04g005660.2 Solyc04g005860.2 Solyc04g007350.2 Solyc04g007500.1 Solyc04g007740.1 Solyc04g007860.2 Solyc04g007950.2 Solyc04g008070.1 Solyc04g008550.2 Solyc04g008620.2 Solyc04g008690.2 Solyc04g008960.2 Solyc04g009720.1 Solyc04g010100.1
Solyc04g010290.2 Solyc04g011420.2 Solyc04g011580.2 Solyc04g014270.2 Solyc04g014740.1 Solyc04g015260.1 Solyc04g016370.2 Solyc04g017780.1 Solyc04g018190.1 Solyc04g025560.2 Solyc04g025570.1 Solyc04g039730.2 Solyc04g039760.1 Solyc04g039780.1 Solyc04g045550.1 Solyc04g049120.2 Solyc04g049250.1 Solyc04g049870.1 Solyc04g050360.1 Solyc04g050890.1 Solyc04g051060.1 Solyc04g051370.2 Solyc04g053130.2 Solyc04g054280.1 Solyc04g054820.2
Solyc04g055000.2 Solyc04g056310.2 Solyc04g056580.2 Solyc04g064810.2 Solyc04g071040.2 Solyc04g071070.2 Solyc04g071360.2 Solyc04g072570.2 Solyc04g072910.2 Solyc04g072920.2 Solyc04g073950.1 Solyc04g073980.2 Solyc04g074290.2 Solyc04g074460.1 Solyc04g074650.2 Solyc04g074980.2 Solyc04g076140.2 Solyc04g076680.2 Solyc04g076950.2 Solyc04g077170.2 Solyc04g077190.2 Solyc04g077260.2 Solyc04g077470.2 Solyc04g077610.2 Solyc04g077760.1
Solyc04g078010.2 Solyc04g078210.1 Solyc04g078230.1 Solyc04g078590.2 Solyc04g078640.1 Solyc04g078670.2 Solyc04g079830.2 Solyc04g080040.2 Solyc04g080310.1 Solyc04g080490.2 Solyc04g080630.2 Solyc04g080740.1 Solyc04g080870.1 Solyc04g080960.2 Solyc04g080970.2 Solyc04g081890.1 Solyc04g081970.2 Solyc04g082280.2 Solyc04g082480.2 Solyc04g082580.2 Solyc04g082770.2 Solyc04g083000.1 Solyc05g005760.2 Solyc05g006330.1 Solyc05g006490.2
Solyc05g006770.2 Solyc05g006980.2 Solyc05g007150.2 Solyc05g007210.2 Solyc05g007240.1 Solyc05g007280.2 Solyc05g007760.1 Solyc05g008630.2 Solyc05g008780.2 Solyc05g008920.2 Solyc05g009180.1 Solyc05g009870.2 Solyc05g010530.2 Solyc05g012210.2 Solyc05g012650.2 Solyc05g012790.2 Solyc05g012840.1 Solyc05g013140.2 Solyc05g013560.2 Solyc05g013930.1 Solyc05g014000.2 Solyc05g014400.2 Solyc05g014760.2 Solyc05g015150.2 Solyc05g015610.2
Solyc05g015820.2 Solyc05g017850.1 Solyc05g018330.1 Solyc05g018500.2 Solyc05g018520.2 Solyc05g018750.2 Solyc05g018790.1 Solyc05g019980.1 Solyc05g026380.1 Solyc05g032750.2 Solyc05g032780.1 Solyc05g040040.1 Solyc05g045730.1 Solyc05g046140.2 Solyc05g046370.1 Solyc05g050500.1 Solyc05g050740.2 Solyc05g050850.2 Solyc05g050860.1 Solyc05g050930.1 Solyc05g050970.2 Solyc05g051060.2 Solyc05g051570.2 Solyc05g051770.2 Solyc05g052910.2
Solyc05g053020.2 Solyc05g053210.2 Solyc05g053500.2 Solyc05g053660.1 Solyc05g053760.2 Solyc05g054390.2 Solyc05g054480.2 Solyc05g054650.1 Solyc05g054820.1 Solyc05g054870.2 Solyc05g054990.2 Solyc05g055440.1 Solyc05g055500.1 Solyc05g055790.2 Solyc05g055800.2 Solyc05g055810.2 Solyc05g055920.2 Solyc05g056590.2 Solyc06g005300.2 Solyc06g005390.1 Solyc06g005450.1 Solyc06g005500.2 Solyc06g005650.2 Solyc06g009950.1 Solyc06g010240.1
Solyc06g019170.2 Solyc06g035430.2 Solyc06g036250.1 Solyc06g048480.2 Solyc06g048770.2 Solyc06g048950.2 Solyc06g049100.2 Solyc06g050530.2 Solyc06g050920.2 Solyc06g051270.2 Solyc06g051310.2 Solyc06g051450.1 Solyc06g052040.2 Solyc06g053430.2 Solyc06g053580.2 Solyc06g054340.1 Solyc06g060380.2 Solyc06g060720.2 Solyc06g060880.2 Solyc06g061100.2 Solyc06g061110.1 Solyc06g062480.2 Solyc06g062670.2 Solyc06g062770.2 Solyc06g064620.2
Solyc06g065590.2 Solyc06g065650.2 Solyc06g066030.2 Solyc06g066340.2 Solyc06g066400.2 Solyc06g066430.2 Solyc06g066550.2 Solyc06g066730.2 Solyc06g067890.2 Solyc06g068300.2 Solyc06g069580.2 Solyc06g069600.1 Solyc06g069790.2 Solyc06g071160.2 Solyc06g072500.2 Solyc06g072760.2 Solyc06g073110.2 Solyc06g073290.1 Solyc06g073670.2 Solyc06g073850.1 Solyc06g074010.2 Solyc06g074030.1 Solyc06g074540.2 Solyc06g074560.1 Solyc06g074780.1
Solyc06g075550.2 Solyc06g076030.2 Solyc06g076770.2 Solyc06g076980.2 Solyc06g082090.2 Solyc06g082310.2 Solyc06g082470.2 Solyc06g082500.2 Solyc06g082840.2 Solyc06g083200.1 Solyc06g083300.2 Solyc06g083570.2 Solyc06g083580.2 Solyc06g083980.1 Solyc06g084530.2 Solyc07g005260.1 Solyc07g005470.2 Solyc07g005620.2 Solyc07g006110.2 Solyc07g006490.2 Solyc07g007080.1 Solyc07g007330.1 Solyc07g007360.1 Solyc07g007440.1 Solyc07g007610.2
Solyc07g007670.2 Solyc07g007830.2 Solyc07g007890.2 Solyc07g008190.2 Solyc07g008250.2 Solyc07g008260.2 Solyc07g008330.2 Solyc07g008460.2 Solyc07g009070.2 Solyc07g016170.2 Solyc07g017430.2 Solyc07g017930.1 Solyc07g017950.2 Solyc07g020900.1 Solyc07g021130.1 Solyc07g025390.2 Solyc07g041210.2 Solyc07g041460.1 Solyc07g042970.2 Solyc07g043200.1 Solyc07g044740.1 Solyc07g044850.2 Solyc07g045140.2 Solyc07g045230.2 Solyc07g045290.2
Solyc07g045340.2 Solyc07g049320.2 Solyc07g049360.2 Solyc07g049370.2 Solyc07g052480.2 Solyc07g052690.2 Solyc07g053170.2 Solyc07g053610.2 Solyc07g054220.1 Solyc07g054230.2 Solyc07g054270.2 Solyc07g055430.1 Solyc07g055930.2 Solyc07g056230.2 Solyc07g056310.2 Solyc07g056360.1 Solyc07g056400.1 Solyc07g056630.2 Solyc07g062080.2 Solyc07g062140.2 Solyc07g062730.1 Solyc07g063180.2 Solyc07g063330.2 Solyc07g063970.2 Solyc07g064340.2
Solyc07g064430.1 Solyc07g065240.1 Solyc07g065710.2 Solyc07g066290.2 Solyc08g005260.1 Solyc08g005470.2 Solyc08g007150.1 Solyc08g008030.2 Solyc08g013730.2 Solyc08g014080.2 Solyc08g015990.2 Solyc08g016210.2 Solyc08g016220.1 Solyc08g016340.1 Solyc08g021930.2 Solyc08g023270.2 Solyc08g029410.1 Solyc08g045740.1 Solyc08g045770.1 Solyc08g059700.1 Solyc08g061180.1 Solyc08g061910.2 Solyc08g062690.2 Solyc08g063040.2 Solyc08g065150.1
Solyc08g065230.1 Solyc08g065430.2 Solyc08g065980.2 Solyc08g066050.2 Solyc08g066450.1 Solyc08g066510.2 Solyc08g067150.2 Solyc08g067980.1 Solyc08g068370.2 Solyc08g069020.1 Solyc08g069140.2 Solyc08g074570.1 Solyc08g075010.2 Solyc08g075140.1 Solyc08g075990.2 Solyc08g076210.2 Solyc08g076390.2 Solyc08g076410.2 Solyc08g076540.2 Solyc08g077280.1 Solyc08g077460.2 Solyc08g077570.1 Solyc08g077960.2 Solyc08g077990.2 Solyc08g078340.2
Solyc08g078840.2 Solyc08g079090.2 Solyc08g079650.2 Solyc08g080050.2 Solyc08g080200.2 Solyc08g081130.2 Solyc08g081180.2 Solyc08g081310.2 Solyc08g081830.2 Solyc08g081900.2 Solyc08g082020.2 Solyc08g082700.2 Solyc08g082770.2 Solyc08g082870.2 Solyc08g083020.2 Solyc08g083050.1 Solyc08g083090.1 Solyc08g083270.1 Solyc09g005020.1 Solyc09g005910.2 Solyc09g007180.2 Solyc09g007290.2 Solyc09g007650.1 Solyc09g008230.2 Solyc09g008400.2
Solyc09g009450.1 Solyc09g009840.1 Solyc09g009890.2 Solyc09g010370.2 Solyc09g010450.1 Solyc09g010720.2 Solyc09g011170.2 Solyc09g011330.1 Solyc09g011350.1 Solyc09g011470.2 Solyc09g011690.2 Solyc09g014450.2 Solyc09g016940.2 Solyc09g031790.2 Solyc09g050070.1 Solyc09g050080.1 Solyc09g055840.1 Solyc09g056080.1 Solyc09g057830.1 Solyc09g059400.2 Solyc09g059510.2 Solyc09g059570.2 Solyc09g061460.1 Solyc09g061890.2 Solyc09g062970.1
Solyc09g063030.2 Solyc09g064750.2 Solyc09g065330.2 Solyc09g066270.2 Solyc09g066440.2 Solyc09g066480.2 Solyc09g066500.2 Solyc09g074080.1 Solyc09g074670.2 Solyc09g074780.2 Solyc09g075390.2 Solyc09g075460.2 Solyc09g075500.2 Solyc09g075560.1 Solyc09g075580.1 Solyc09g075830.2 Solyc09g076050.2 Solyc09g082210.2 Solyc09g082290.2 Solyc09g082310.1 Solyc09g082450.1 Solyc09g082630.2 Solyc09g082670.2 Solyc09g082700.2 Solyc09g082960.1
Solyc09g083280.2 Solyc09g089620.1 Solyc09g090290.2 Solyc09g090480.2 Solyc09g091020.2 Solyc09g091420.2 Solyc09g091760.1 Solyc09g091810.1 Solyc09g092070.2 Solyc09g092220.2 Solyc09g097870.2 Solyc09g098170.2 Solyc09g098290.2 Solyc09g098610.1 Solyc10g005350.2 Solyc10g005770.2 Solyc10g007030.1 Solyc10g009030.2 Solyc10g009320.2 Solyc10g011910.2 Solyc10g012260.1 Solyc10g017950.1 Solyc10g018100.1 Solyc10g018300.1 Solyc10g018710.1
Solyc10g018760.1 Solyc10g019230.1 Solyc10g024490.1 Solyc10g044900.1 Solyc10g046810.1 Solyc10g047200.1 Solyc10g047210.1 Solyc10g047290.1 Solyc10g047310.1 Solyc10g047980.1 Solyc10g052800.1 Solyc10g054320.1 Solyc10g054880.1 Solyc10g062050.1 Solyc10g062070.1 Solyc10g074860.1 Solyc10g074900.1 Solyc10g074970.1 Solyc10g075030.1 Solyc10g076400.1 Solyc10g076990.1 Solyc10g077050.1 Solyc10g077060.1 Solyc10g078400.1 Solyc10g078710.1
Solyc10g078930.1 Solyc10g079090.1 Solyc10g079130.1 Solyc10g079230.1 Solyc10g079250.1 Solyc10g079420.1 Solyc10g080070.1 Solyc10g080140.1 Solyc10g080170.1 Solyc10g080180.1 Solyc10g080240.1 Solyc10g080450.1 Solyc10g080910.1 Solyc10g081010.1 Solyc10g081270.1 Solyc10g081580.1 Solyc10g081720.1 Solyc10g081960.1 Solyc10g082000.1 Solyc10g083640.1 Solyc10g083900.1 Solyc10g083920.1 Solyc10g084070.1 Solyc10g085020.1 Solyc10g085160.1
Solyc10g085910.1 Solyc10g086320.1 Solyc10g086430.1 Solyc10g086440.1 Solyc11g005190.1 Solyc11g005540.1 Solyc11g005690.1 Solyc11g005700.1 Solyc11g006340.1 Solyc11g006390.1 Solyc11g006460.1 Solyc11g007130.1 Solyc11g008080.1 Solyc11g008390.1 Solyc11g008720.1 Solyc11g009040.1 Solyc11g010440.1 Solyc11g010890.1 Solyc11g011150.1 Solyc11g011160.1 Solyc11g011410.1 Solyc11g011440.1 Solyc11g011480.1 Solyc11g012040.1 Solyc11g012100.1
Solyc11g012500.1 Solyc11g012850.1 Solyc11g012930.1 Solyc11g017370.1 Solyc11g018800.1 Solyc11g020830.1 Solyc11g021120.1 Solyc11g021160.1 Solyc11g021280.1 Solyc11g030570.1 Solyc11g030770.1 Solyc11g030880.1 Solyc11g030890.1 Solyc11g030930.1 Solyc11g039350.1 Solyc11g039360.1 Solyc11g039970.1 Solyc11g040130.1 Solyc11g040400.1 Solyc11g042620.1 Solyc11g043000.1 Solyc11g043180.1 Solyc11g044800.1 Solyc11g045470.1 Solyc11g045640.1
Solyc11g056280.1 Solyc11g056310.1 Solyc11g056360.1 Solyc11g056460.1 Solyc11g056530.1 Solyc11g056640.1 Solyc11g056680.1 Solyc11g061750.1 Solyc11g062360.1 Solyc11g063480.1 Solyc11g063490.1 Solyc11g063590.1 Solyc11g063600.1 Solyc11g063630.1 Solyc11g064760.1 Solyc11g064860.1 Solyc11g064900.1 Solyc11g064940.1 Solyc11g065110.1 Solyc11g065210.1 Solyc11g065270.1 Solyc11g065310.1 Solyc11g066040.1 Solyc11g066050.1 Solyc11g066250.1
Solyc11g066280.1 Solyc11g066650.1 Solyc11g066780.1 Solyc11g066900.1 Solyc11g068530.1 Solyc11g068800.1 Solyc11g068880.1 Solyc11g068920.1 Solyc11g069230.1 Solyc11g069320.1 Solyc11g069490.1 Solyc11g069640.1 Solyc11g069820.1 Solyc11g071610.1 Solyc11g072230.1 Solyc11g072470.1 Solyc11g072990.1 Solyc11g073100.1 Solyc11g073250.1 Solyc12g005560.1 Solyc12g005580.1 Solyc12g006000.1 Solyc12g006010.1 Solyc12g006820.1 Solyc12g006830.1
Solyc12g008490.1 Solyc12g009160.1 Solyc12g009200.1 Solyc12g009820.1 Solyc12g009830.1 Solyc12g009860.1 Solyc12g009960.1 Solyc12g009970.1 Solyc12g010230.1 Solyc12g010430.1 Solyc12g010730.1 Solyc12g011130.1 Solyc12g014340.1 Solyc12g014540.1 Solyc12g016210.1 Solyc12g017480.1 Solyc12g017630.1 Solyc12g019630.1 Solyc12g019880.1 Solyc12g020120.1 Solyc12g021220.1 Solyc12g026400.1 Solyc12g027500.1 Solyc12g035750.1 Solyc12g035780.1
Solyc12g036330.1 Solyc12g036620.1 Solyc12g037970.1 Solyc12g038400.1 Solyc12g038460.1 Solyc12g038920.1 Solyc12g038980.1 Solyc12g040330.1 Solyc12g041980.1 Solyc12g042010.1 Solyc12g042370.1 Solyc12g042610.1 Solyc12g044330.1 Solyc12g044800.1 Solyc12g055770.1 Solyc12g068080.1 Solyc12g070200.1 Solyc12g077590.1 Solyc12g087890.1 Solyc12g088200.1 Solyc12g094510.1 Solyc12g094680.1 Solyc12g096400.1 Solyc12g096410.1 Solyc12g096970.1
Solyc12g098560.1 Solyc12g098910.1 Solyc12g099710.1 Solyc12g099790.1 Solyc12g099810.1 Solyc12g099850.1 Solyc12g100200.1 Solyc12g100210.1 sos1 SSR1 Style2.1 SYMRK TBG6 tbn1 TCP12 TCP16 TCP3 TCTR2 TFAM2 THOM1 TKn3 TLRP TomloxE TRM19 TRM9
Uev1D VRSLip WRKY2 wus Xpo1 XRN4 ZIP
